Purine metabolism in unclassified Ruminococcaceae (metagenomic species pangenome msp_1002)
Subsystem of Gut microbiome atlas model msp_1002, a genome-scale metabolic model of unclassified Ruminococcaceae (metagenomic species pangenome msp_1002). It holds 63 reactions.
The model file names no subsystems; reactions are grouped by the subsystem or pathway that their identifiers have in BiGG, VMH, KEGG or MetaCyc, so a group may be only a fragment of its pathway.

- H2O + ATP -> ADP + Phosphate + H+ in the cytosol. ATP phosphohydrolase (protein-secreting) (EC 3.6.1.3, 3.6.1.5, 3.6.1.8, 3.6.1.15, 3.6.3.1, 3.6.3.2, 3.6.3.3, 3.6.3.4, 3.6.3.5, 3.6.3.6, 3.6.3.7, 3.6.3.8, 3.6.3.9, 3.6.3.10, 3.6.3.11, 3.6.3.12, 3.6.3.14, 3.6.3.15, 3.6.3.16, 3.6.3.17, 3.6.3.18, 3.6.3.19, 3.6.3.20, 3.6.3.21, 3.6.3.22, 3.6.3.23, 3.6.3.24, 3.6.3.25, 3.6.3.26, 3.6.3.27, 3.6.3.28, 3.6.3.29, 3.6.3.30, 3.6.3.31, 3.6.3.32, 3.6.3.33, 3.6.3.34, 3.6.3.35, 3.6.3.36, 3.6.3.37, 3.6.3.38, 3.6.3.39, 3.6.3.40, 3.6.3.41, 3.6.3.42, 3.6.3.43, 3.6.3.44, 3.6.3.46, 3.6.3.47, 3.6.3.48, 3.6.3.49, 3.6.3.50, 3.6.3.51, 3.6.3.52, 3.6.3.53, 3.6.4.1, 3.6.4.2, 3.6.4.3, 3.6.4.4, 3.6.4.5, 3.6.4.6, 3.6.4.7, 3.6.4.8, 3.6.4.9, 3.6.4.10, 3.6.4.11, 3.6.1.-), no gene assigned.
- H2O + ATP -> PPi + AMP in the cytosol. ATP pyrophosphohydrolase (EC 3.6.1.8), no gene assigned.
- ATP -> PPi + cAMP in the cytosol. ATP pyrophosphate-lyase (cyclizing) (EC 4.6.1.1), no gene assigned.
- H2O + cAMP -> AMP in the cytosol. Adenosine 3',5'-phosphate 5'-nucleotidohydrolase (EC 3.1.4.17), no gene assigned.
- ATP + AMP <-> 2 ADP in the cytosol. ATP:AMP phosphotransferase (EC 2.7.4.3), no gene assigned.
- H2O + AMP <-> ribose-5-phosphate + Adenine in the cytosol. AMP phosphoribohydrolase (EC 3.2.2.4), no gene assigned.
- PRPP + Adenine -> PPi + AMP in the cytosol. AMP:pyrophosphate phosphoribosyltransferase (EC 2.4.2.7, 2.4.2.8), no gene assigned.
- Phosphate + H+ + Adenosine <-> Adenine + Ribose 1-phosphate in the cytosol. Adenosine:orthophosphate ribosyltransferase (EC 2.4.2.1), no gene assigned.
- Phosphate + H+ + Deoxyadenosine <-> Adenine + deoxyribose-1-phosphate in the cytosol. Deoxyadenosine:orthophosphate ribosyltransferase (EC 2.4.2.1, 2.4.2.4), no gene assigned.
- Phosphate + H+ + Deoxyguanosine <-> Guanine + deoxyribose-1-phosphate in the cytosol. Deoxyguanosine:orthophosphate ribosyltransferase (EC 2.4.2.1, 2.4.2.4), no gene assigned.
- PRPP + Guanine -> PPi + GMP in the cytosol. GMP:pyrophosphate phosphoribosyltransferase (EC 2.4.2.7, 2.4.2.8, 2.4.2.22), no gene assigned.
- ATP + GMP <-> ADP + GDP in the cytosol. ATP:(d)GMP phosphotransferase (EC 2.7.4.8), no gene assigned.
- H2O + GMP -> Phosphate + H+ + Guanosine in the cytosol. Guanosine 5'-monophosphate phosphohydrolase (EC 3.1.3.5, 3.1.3.5), no gene assigned.
- Phosphate + H+ + Guanosine <-> Guanine + Ribose 1-phosphate in the cytosol. guanosine:orthophosphate ribosyltransferase (EC 2.4.2.1, 2.4.2.15), no gene assigned.
- Phosphate + H+ + Inosine <-> HYXN + Ribose 1-phosphate in the cytosol. inosine:orthophosphate ribosyltransferase (EC 2.4.2.1, 2.4.2.15), no gene assigned.
- PRPP + HYXN -> PPi + IMP in the cytosol. IMP:pyrophosphate phosphoribosyltransferase (EC 2.4.2.8), no gene assigned.
- H2O + IMP -> Phosphate + H+ + Inosine in the cytosol. Inosine 5'-monophosphate phosphohydrolase (EC 3.1.3.5, 3.1.3.5), no gene assigned.
- H2O + IMP <-> FAICAR in the cytosol. IMP 1,2-hydrolase (decyclizing) (EC 3.5.4.10), no gene assigned.
- H2O + NAD + IMP <-> NADH + H+ + XMP in the cytosol. IMP:NAD+ oxidoreductase (EC 1.1.1.205), no gene assigned.
- ATP + NH3 + XMP <-> PPi + AMP + H+ + GMP in the cytosol. Xanthosine-5'-phosphate:ammonia ligase (AMP-forming) (EC 6.3.4.1, 6.3.5.2), no gene assigned.
- H2O + ATP + L-Glutamine + XMP -> PPi + AMP + L-Glutamate + H+ + GMP in the cytosol. Xanthosine-5'-phosphate:L-glutamine amido-ligase (AMP-forming) (EC 6.3.5.2), no gene assigned.
- H2O + XMP -> Phosphate + H+ + Xanthosine in the cytosol. Xanthosine 5'-phosphate phosphohydrolase (EC 3.1.3.5, 3.1.3.5), no gene assigned.
- Phosphate + H+ + Xanthosine <-> XAN + Ribose 1-phosphate in the cytosol. Xanthosine:orthophosphate ribosyltransferase (EC 2.4.2.1), no gene assigned.
- H2O + NAD + HYXN <-> NADH + H+ + XAN in the cytosol. Xanthine:NAD+ oxidoreductase (EC 1.17.1.4, 1.1.1.204), no gene assigned.
- H2O + NAD + XAN -> NADH + H+ + Urate in the cytosol. xanthine:NAD+ oxidoreductase (EC 1.17.1.4, 1.1.1.204), no gene assigned.
- PRPP + XAN -> PPi + XMP in the cytosol. XMP:pyrophosphate phosphoribosyltransferase (EC 2.4.2.22, 2.4.2.8), no gene assigned.
- GTP + L-Aspartate + IMP <-> Phosphate + GDP + 2 H+ + Adenylosuccinate in the cytosol. IMP:L-aspartate ligase (GDP-forming) (EC 6.3.4.4), no gene assigned.
- Adenylosuccinate <-> AMP + Fumarate in the cytosol. N6-(1,2-Dicarboxyethyl)AMP AMP-lyase (EC 4.3.2.2), no gene assigned.
- SAICAR <-> Fumarate + AICAR in the cytosol. 1-(5'-Phosphoribosyl)-5-amino-4-(N-succinocarboxamide)-imidazole (EC 4.3.2.2), no gene assigned.
- 10-Formyltetrahydrofolate + AICAR -> Tetrahydrofolate + FAICAR in the cytosol. 10-Formyltetrahydrofolate:5'-phosphoribosyl-5-amino-4- (EC 2.1.2.3), no gene assigned.
- Phosphate + H+ + Deoxyinosine <-> HYXN + deoxyribose-1-phosphate in the cytosol. Deoxyinosine:orthophosphate ribosyltransferase (EC 2.4.2.1, 2.4.2.4), no gene assigned.
- H2O + AMP -> Phosphate + H+ + Adenosine in the cytosol. Adenosine 5'-monophosphate phosphohydrolase (EC 3.1.3.5, 3.1.3.5), no gene assigned.
- H2O + AppppA -> ATP + AMP in the cytosol. P1,P4-Bis(5'-adenosyl) tetraphosphate nucleotidohydrolase (EC 3.6.1.17), no gene assigned.
- H2O + GTP -> PPi + GMP in the cytosol. Guanosine 5'-triphosphate pyrophosphohydrolase (EC 3.6.1.8, 3.6.1.19), no gene assigned.
- ATP + GTP -> AMP + Guanosine 5'-triphosphate,3'-diphosphate in the cytosol. ATP:GTP 3'-pyrophosphotransferase (EC 2.7.6.5), no gene assigned.
- H2O + Guanosine 5'-triphosphate,3'-diphosphate -> Phosphate + H+ + Guanosine 3',5'-bis(diphosphate) in the cytosol. Guanosine 3'-diphosphate 5'-triphosphate 5'-phosphohydrolase (EC 3.6.1.11, 3.6.1.40), no gene assigned.
- GDP + Phosphoenolpyruvate -> Pyruvate + GTP in the cytosol. GTP:pyruvate O2-phosphotransferase (EC 2.7.1.40), no gene assigned.
- GTP -> PPi + cGMP in the cytosol. GTP pyrophosphate-lyase (cyclizing) (EC 4.6.1.1, 4.6.1.2), no gene assigned.
- H2O + 3-phosphoadenylylsulfate -> Adenosine 3-5-bisphosphate + Sulfate + H+ in the cytosol. 3'-Phosphoadenylylsulfate nucleotidohydrolase (EC 3.6.1.9, 3.6.2.2), no gene assigned.
- H2O + ITP -> PPi + IMP in the cytosol. Inosine 5'-triphosphate pyrophosphohydrolase (EC 3.6.1.8, 3.6.1.19), no gene assigned.
- H2O + ADPribose -> AMP + ribose-5-phosphate in the cytosol. ADPribose ribophosphohydrolase (EC 3.6.1.13), no gene assigned.
- H2O + L-Glutamine + PRPP -> PPi + L-Glutamate + 5-Phosphoribosylamine in the cytosol. 5-Phosphoribosylamine:pyrophosphate phosphoribosyltransferase (EC 2.4.2.14), no gene assigned.
- ATP + Glycine + 5-Phosphoribosylamine -> ADP + Phosphate + H+ + GAR in the cytosol. 5-Phospho-D-ribosylamine:glycine ligase (ADP-forming) (EC 6.3.4.13), no gene assigned.
- 10-Formyltetrahydrofolate + GAR -> H+ + Tetrahydrofolate + N-Formyl-GAR in the cytosol. 10-Formyltetrahydrofolate:5'-phosphoribosylglycinamide (EC 2.1.2.2), no gene assigned.
- H2O + ATP + L-Glutamine + N-Formyl-GAR -> ADP + Phosphate + L-Glutamate + H+ + 5'-Phosphoribosylformylglycinamidine in the cytosol. 5'-Phosphoribosylformylglycinamide:L-glutamine amido-ligase (EC 6.3.5.3), no gene assigned.
- ATP + 5'-Phosphoribosylformylglycinamidine <-> ADP + Phosphate + H+ + AIR in the cytosol. 2-(Formamido)-N1-(5-phosphoribosyl)acetamidine cyclo-ligase (EC 6.3.3.1), no gene assigned.
- H2O + GppppG -> GTP + GMP in the cytosol. P1,P4-Bis(5'-nucleosyl)-tetraphosphate nucleotidohydrolase (EC 3.6.1.17), no gene assigned.
- H2O + XppppX -> XMP + XTP in the cytosol. P1,P4-Bis(5'-nucleosyl)-tetraphosphate nucleotidohydrolase (EC 3.6.1.17), no gene assigned.
- H2O + XTP -> PPi + XMP in the cytosol. XTP pyrophosphohydrolase (EC 3.6.1.19), no gene assigned.
- H2O + dITP -> PPi + dIMP in the cytosol. 2'-Deoxyinosine-5'-triphosphate pyrophosphohydrolase (EC 3.6.1.19), no gene assigned.
- H2O + 2',3'-Cyclic AMP -> 3'-AMP in the cytosol. 2',3'-Cyclic AMP 3'-nucleotidohydrolase (EC 3.1.4.16), no gene assigned.
- H2O + 3'-AMP -> Phosphate + H+ + Adenosine in the cytosol. 3'-Adenosine monophosphate phosphohydrolase (EC 3.1.3.6), no gene assigned.
- PRPP + 5-Amino-4-imidazolecarboxyamide -> PPi + AICAR in the cytosol. 1-(5'-Phosphoribosyl)-5-amino-4-imidazolecarboxamide:pyrophosphate (EC 2.4.2.7), no gene assigned.
- ATP + L-Aspartate + 5'-Phosphoribosyl-4-carboxy-5-aminoimidazole -> ADP + Phosphate + 2 H+ + SAICAR in the cytosol. 1-(5-Phosphoribosyl)-5-amino-4-carboxyimidazole:L-aspartate ligase (EC 6.3.2.6), no gene assigned.
- H2O + 2',3'-Cyclic GMP -> Gp in the cytosol. 2',3'-Cyclic GMP 3'-nucleotidohydrolase (EC 3.1.4.16), no gene assigned.
- H2O + Gp -> Phosphate + H+ + Guanosine in the cytosol. Guanosine 3'-phosphate phosphohydrolase (EC 3.1.3.6), no gene assigned.
- 5'-Phosphoribosyl-4-carboxy-5-aminoimidazole -> H+ + 5-phosphoribosyl-5-carboxyaminoimidazole in the cytosol. 5-carboxyamino-1-(5-phospho-D-ribosyl)imidazole carboxymutase (EC 5.4.99.18), no gene assigned.
- GTP + trdrd -> H2O + dGTP + trdox in the cytosol. Ribonucleotide reductase: GTP (EC 1.17.4.2), no gene assigned.
- H2O + dGTP -> PPi + dGMP in the cytosol. 2'-Deoxyguanosine 5'-triphosphate pyrophosphohydrolase (EC 3.6.1.19), no gene assigned.
- H2O + dGMP -> Phosphate + H+ + Deoxyguanosine in the cytosol. 2'-Deoxyguanosine 5'-monophosphate phosphohydrolase (EC 3.1.3.5, 3.1.3.5), no gene assigned.
- H+ + Deoxyguanosine + Triphosphate -> H2O + dGTP in the cytosol. dGTP triphosphohydrolase (EC 3.1.5.1), no gene assigned.
- ATP + dGMP <-> ADP + dGDP in the cytosol. ATP:(d)GMP phosphotransferase (EC 2.7.4.12, 2.7.4.8), no gene assigned.
- Phosphoenolpyruvate + dGDP -> Pyruvate + dGTP in the cytosol. dATP:pyruvate O2-phosphotransferase (EC 2.7.1.40), no gene assigned.